Organism: Shewanella mangrovi. Proteins placed by automatic annotation (unreviewed entries).

Sub-pathway: GMP from XMP (L-Gln route)
Step 1 of 1: GMP synthase (glutamine-hydrolyzing) (EC 6.3.5.2). Genes: guaA (HR45_06405, A0A094K0D3)
  XMP + L-glutamine + ATP + H2O = GMP + L-glutamate + AMP + diphosphate + 2 H(+) [RHEA:11680]

Pathway: GMP biosynthesis (purine metabolism) in Shewanella mangrovi.
